16S rRNA modification in Iocasia fonsfrigidae NS-1

Genome GCF_017751145.1 (Clostridia); 8 of 16 orthologous groups present.

- RsmA, 16S rRNA A1518 and A1519 N6-dimethyltransferase RsmA/KsgA/DIM1 (COG0030; EC 2.1.1.182): GM661_RS16810 (WP_230867831.1, 294 aa)
  adenosine(1518)/adenosine(1519) in 16S rRNA + 4 S-adenosyl-L-methionine = N(6)-dimethyladenosine(1518)/N(6)-dimethyladenosine(1519) in 16S rRNA + 4 S-adenosyl-L-homocysteine + 4 H(+)
- RsmB, 16S rRNA C967 or C1407 C5-methylase, RsmB/RsmF family (COG0144; EC 2.1.1.176): GM661_RS09225 (WP_230869730.1, 446 aa)
  cytidine(967) in 16S rRNA + S-adenosyl-L-methionine = 5-methylcytidine(967) in 16S rRNA + S-adenosyl-L-homocysteine + H(+)
- RsmE, 16S rRNA U1498 N3-methylase RsmE (COG1385; EC 2.1.1.193): GM661_RS08160 (WP_230869565.1, 249 aa)
  uridine(1498) in 16S rRNA + S-adenosyl-L-methionine = N(3)-methyluridine(1498) in 16S rRNA + S-adenosyl-L-homocysteine + H(+)
- RsmG, 16S rRNA G527 N7-methylase RsmG (COG0357; EC 2.1.1.170): GM661_RS18840 (WP_230868186.1, 241 aa)
  guanosine(527) in 16S rRNA + S-adenosyl-L-methionine = N(7)-methylguanosine(527) in 16S rRNA + S-adenosyl-L-homocysteine
- RmsH, 16S rRNA C1402 N4-methylase RsmH (COG0275; EC 2.1.1.199): GM661_RS12360 (WP_230867109.1, 187 aa)
  cytidine(1402) in 16S rRNA + S-adenosyl-L-methionine = N(4)-methylcytidine(1402) in 16S rRNA + S-adenosyl-L-homocysteine + H(+)
- RsmI, 16S rRNA C1402 (ribose-2'-O) methylase RsmI (COG0313; EC 2.1.1.198): GM661_RS01000 (WP_230868361.1, 288 aa)
  cytidine(1402) in 16S rRNA + S-adenosyl-L-methionine = 2'-O-methylcytidine(1402) in 16S rRNA + S-adenosyl-L-homocysteine + H(+)
- RimM, 16S rRNA maturation factor RimM (COG0806): GM661_RS10975 (WP_230866883.1, 171 aa)
- RsuA, 16S rRNA U516 or 23S rRNA U2605 pseudouridylate synthase RsuA (COG1187; EC 5.4.99.19): GM661_RS11035 (WP_230866889.1, 234 aa)
  uridine(516) in 16S rRNA = pseudouridine(516) in 16S rRNA
Not found in this genome: RsmC (COG2813), RsmD (COG0742), IMP4 (COG2136), Nop10 (COG2260), YbeY (COG0319), Tsr3 (COG2042), GAR1 (COG3277), RlmE (COG0293)
